# Phenylalanine metabolism - Thioploca ingrica
KEGG pathway tig00360
Organism: Thioploca ingrica (Prokaryotes > Bacteria > other Gammaproteobacteria > Thioploca)
The steps and any description are KEGG's general ones. This genome's genes are matched to them by orthology.
Class: Metabolism > Amino acid metabolism

[Reactions]
* (3S)-3-Hydroxyadipyl-CoA => 3-Oxoadipyl-CoA. (3S)-3-Hydroxyadipyl-CoA + NAD+ <=> 3-Oxoadipyl-CoA + NADH + H+ (R06941, EC 1.1.1.157). Catalysed by 3-hydroxybutyryl-CoA dehydrogenase: THII_2204.
* Phenylpyruvate <=> L-Phenylalanine. L-Phenylalanine + 2-Oxoglutarate <=> Phenylpyruvate + L-Glutamate (R00694, EC 2.6.1.1, 2.6.1.9). Catalysed by aspartate aminotransferase: THII_3762; histidinol-phosphate aminotransferase: THII_1832, THII_3386.
* D-Phenylalanine <=> Phenylpyruvate. D-Phenylalanine + 2-Oxoglutarate <=> Phenylpyruvate + D-Glutamate (R01582, EC 2.6.1.21). Catalysed by D-alanine transaminase: THII_3510.
